Organism: Glycine max
Source: PlantRegMap
Method: promoter motif matches that lie in conserved elements or pass the FunTFBS conservation filter

Targets with a functional binding site (FunTFBS) (27):
Glyma.19G154500, Glyma.10G040700, Glyma.02G034200, Glyma.13G316200, Glyma.11G012500, Glyma.11G051600, Glyma.12G185200, Glyma.13G222100, Glyma.17G150200, Glyma.08G054000, Glyma.05G211200, Glyma.02G080200, Glyma.08G017600, Glyma.03G249700, Glyma.19G221900, Glyma.19G247400, Glyma.18G105900, Glyma.06G063900, Glyma.02G043800, Glyma.04G122700, Glyma.08G309900, Glyma.10G194500, Glyma.19G247300, Glyma.13G186000, Glyma.04G158600,
Glyma.15G247700, Glyma.08G018300

Targets with a motif in a conserved element (499):
Glyma.01G022000, Glyma.01G026800, Glyma.01G029000, Glyma.01G034200, Glyma.01G049700, Glyma.01G060300, Glyma.01G070000, Glyma.01G075600, Glyma.01G113900, Glyma.01G116100, Glyma.01G120900, Glyma.01G123200, Glyma.01G140400, Glyma.01G159900, Glyma.01G167800, Glyma.01G174700, Glyma.01G184000, Glyma.01G190600, Glyma.01G209800, Glyma.01G222200, Glyma.01G245000, Glyma.02G003600, Glyma.02G006400, Glyma.02G009500, Glyma.02G013900,
Glyma.02G022100, Glyma.02G036200, Glyma.02G043300, Glyma.02G051800, Glyma.02G062300, Glyma.02G085700, Glyma.02G129000, Glyma.02G132600, Glyma.02G133400, Glyma.02G143100, Glyma.02G146600, Glyma.02G148100, Glyma.02G160700, Glyma.02G192700, Glyma.02G195600, Glyma.02G195800, Glyma.02G195900, Glyma.02G225100, Glyma.02G232600, Glyma.02G254900, Glyma.02G270800, Glyma.02G280100, Glyma.03G001700, Glyma.03G006500, Glyma.03G009200,
Glyma.03G013200, Glyma.03G051900, Glyma.03G063000, Glyma.03G064000, Glyma.03G084500, Glyma.03G097000, Glyma.03G103000, Glyma.03G103100, Glyma.03G108200, Glyma.03G118100, Glyma.03G127800, Glyma.03G140800, Glyma.03G140900, Glyma.03G141300, Glyma.03G156500, Glyma.03G159800, Glyma.03G167600, Glyma.03G178500, Glyma.03G188600, Glyma.03G190900, Glyma.03G195800, Glyma.03G195900, Glyma.03G201800, Glyma.03G207500, Glyma.03G231200,
Glyma.03G254400, Glyma.04G030100, Glyma.04G056400, Glyma.04G065500, Glyma.04G066200, Glyma.04G066400, Glyma.04G103000, Glyma.04G104600, Glyma.04G131500, Glyma.04G140300, Glyma.04G163300, Glyma.04G178600, Glyma.04G190600, Glyma.04G198700, Glyma.04G231300, Glyma.04G236700, Glyma.04G241300, Glyma.04G249400, Glyma.04G251700, Glyma.05G007400, Glyma.05G017600, Glyma.05G021300, Glyma.05G028600, Glyma.05G028900, Glyma.05G035700,
Glyma.05G048600, Glyma.05G049900, Glyma.05G081800, Glyma.05G085900, Glyma.05G095900, Glyma.05G098000, Glyma.05G100700, Glyma.05G101300, Glyma.05G110000, Glyma.05G117700, Glyma.05G144800, Glyma.05G156200, Glyma.05G178600, Glyma.05G202000, Glyma.05G210900, Glyma.05G221100, Glyma.06G000900, Glyma.06G001800, Glyma.06G005300, Glyma.06G016200, Glyma.06G025100, Glyma.06G036100, Glyma.06G037300, Glyma.06G052000, Glyma.06G057600,
Glyma.06G104200, Glyma.06G105700, Glyma.06G116500, Glyma.06G122900, Glyma.06G127600, Glyma.06G136800, Glyma.06G150800, Glyma.06G150900, Glyma.06G151000, Glyma.06G152100, Glyma.06G170000, Glyma.06G206600, Glyma.06G207400, Glyma.06G230200, Glyma.06G234200, Glyma.06G234400, Glyma.06G243500, Glyma.06G263200, Glyma.06G285600, Glyma.06G314200, Glyma.06G315000, Glyma.06G318000, Glyma.07G020300, Glyma.07G024400, Glyma.07G025000,
Glyma.07G050600, Glyma.07G052300, Glyma.07G058400, Glyma.07G058800, Glyma.07G066300, Glyma.07G070000, Glyma.07G070700, Glyma.07G111700, Glyma.07G132000, Glyma.07G149200, Glyma.07G163900, Glyma.07G202500, Glyma.07G217600, Glyma.07G231800, Glyma.07G237600, Glyma.07G264000, Glyma.08G009400, Glyma.08G020500, Glyma.08G025600, Glyma.08G030800, Glyma.08G040800, Glyma.08G041600, Glyma.08G058000, Glyma.08G077100, Glyma.08G099300,
Glyma.08G122500, Glyma.08G127700, Glyma.08G136900, Glyma.08G139300, Glyma.08G165700, Glyma.08G177600, Glyma.08G183400, Glyma.08G224700, Glyma.08G229200, Glyma.08G233800, Glyma.08G246200, Glyma.08G270800, Glyma.08G276500, Glyma.08G290800, Glyma.08G297800, Glyma.08G301500, Glyma.08G301600, Glyma.08G322900, Glyma.08G340100, Glyma.08G366800, Glyma.09G013700, Glyma.09G031800, Glyma.09G066300, Glyma.09G080900, Glyma.09G081900,
Glyma.09G103000, Glyma.09G110400, Glyma.09G114000, Glyma.09G114200, Glyma.09G121900, Glyma.09G133900, Glyma.09G143100, Glyma.09G145500, Glyma.09G164000, Glyma.09G171100, Glyma.09G172500, Glyma.09G194600, Glyma.09G231400, Glyma.09G286200, Glyma.10G009200, Glyma.10G010700, Glyma.10G019600, Glyma.10G027000, Glyma.10G027400, Glyma.10G038800, Glyma.10G067300, Glyma.10G070700, Glyma.10G079400, Glyma.10G081900, Glyma.10G082100,
Glyma.10G087700, Glyma.10G095400, Glyma.10G097600, Glyma.10G110900, Glyma.10G143600, Glyma.10G144400, Glyma.10G206000, Glyma.10G213000, Glyma.10G220700, Glyma.10G225400, Glyma.10G298100, Glyma.11G011000, Glyma.11G021600, Glyma.11G050200, Glyma.11G069500, Glyma.11G086300, Glyma.11G089500, Glyma.11G104100, Glyma.11G107300, Glyma.11G125700, Glyma.11G140700, Glyma.11G141400, Glyma.11G172800, Glyma.11G184600, Glyma.11G185700,
Glyma.11G200000, Glyma.11G227500, Glyma.11G229700, Glyma.11G231400, Glyma.11G231600, Glyma.11G241900, Glyma.11G256900, Glyma.12G000500, Glyma.12G005200, Glyma.12G025100, Glyma.12G032400, Glyma.12G038600, Glyma.12G054900, Glyma.12G060200, Glyma.12G074300, Glyma.12G084200, Glyma.12G088000, Glyma.12G091700, Glyma.12G115700, Glyma.12G122900, Glyma.12G123900, Glyma.12G126900, Glyma.12G132700, Glyma.12G135800, Glyma.12G139200,
Glyma.12G139700, Glyma.12G156500, Glyma.12G160600, Glyma.12G164100, Glyma.12G186900, Glyma.12G219200, Glyma.12G220100, Glyma.13G001800, Glyma.13G011200, Glyma.13G011400, Glyma.13G011700, Glyma.13G011900, Glyma.13G012000, Glyma.13G012100, Glyma.13G012300, Glyma.13G012600, Glyma.13G012700, Glyma.13G012900, Glyma.13G013500, Glyma.13G013800, Glyma.13G014100, Glyma.13G015400, Glyma.13G015600, Glyma.13G019400, Glyma.13G019500,
Glyma.13G020000, Glyma.13G020900, Glyma.13G021000, Glyma.13G021100, Glyma.13G021200, Glyma.13G021600, Glyma.13G021800, Glyma.13G022300, Glyma.13G022600, Glyma.13G022700, Glyma.13G023300, Glyma.13G024200, Glyma.13G030600, Glyma.13G063800, Glyma.13G070600, Glyma.13G073800, Glyma.13G090600, Glyma.13G092200, Glyma.13G093800, Glyma.13G111500, Glyma.13G124900, Glyma.13G125200, Glyma.13G130900, Glyma.13G154700, Glyma.13G223700,
Glyma.13G236600, Glyma.13G285000, Glyma.13G296800, Glyma.13G312800, Glyma.13G316800, Glyma.13G324000, Glyma.13G327700, Glyma.13G330600, Glyma.13G345500, Glyma.13G352100, Glyma.13G367400, Glyma.13G368800, Glyma.14G001000, Glyma.14G014900, Glyma.14G020000, Glyma.14G034700, Glyma.14G038600, Glyma.14G054100, Glyma.14G061600, Glyma.14G079800, Glyma.14G087400, Glyma.14G096200, Glyma.14G114300, Glyma.14G114400, Glyma.14G114900,
Glyma.14G153900, Glyma.14G166500, Glyma.14G200200, Glyma.14G223800, Glyma.14G223900, Glyma.15G005900, Glyma.15G015800, Glyma.15G017700, Glyma.15G028800, Glyma.15G080500, Glyma.15G085500, Glyma.15G094600, Glyma.15G095800, Glyma.15G101200, Glyma.15G108600, Glyma.15G115800, Glyma.15G118400, Glyma.15G120100, Glyma.15G145500, Glyma.15G147900, Glyma.15G163800, Glyma.15G172300, Glyma.15G183900, Glyma.15G185900, Glyma.15G208000,
Glyma.15G211000, Glyma.15G217800, Glyma.15G222700, Glyma.15G227200, Glyma.15G239800, Glyma.15G246400, Glyma.15G255800, Glyma.15G261300, Glyma.16G000300, Glyma.16G013300, Glyma.16G019400, Glyma.16G035100, Glyma.16G049100, Glyma.16G051600, Glyma.16G055400, Glyma.16G057800, Glyma.16G080300, Glyma.16G083000, Glyma.16G083400, Glyma.16G094500, Glyma.16G099700, Glyma.16G128600, Glyma.16G131900, Glyma.16G139600, Glyma.16G143500,
Glyma.17G012700, Glyma.17G015400, Glyma.17G042800, Glyma.17G048100, Glyma.17G058800, Glyma.17G063700, Glyma.17G066600, Glyma.17G072300, Glyma.17G077300, Glyma.17G079200, Glyma.17G082400, Glyma.17G083100, Glyma.17G090900, Glyma.17G101100, Glyma.17G115700, Glyma.17G120800, Glyma.17G123500, Glyma.17G130300, Glyma.17G144000, Glyma.17G149100, Glyma.17G155500, Glyma.17G156600, Glyma.17G159700, Glyma.17G165300, Glyma.17G165500,
Glyma.17G177100, Glyma.17G179000, Glyma.17G179100, Glyma.17G190500, Glyma.17G201200, Glyma.17G213500, Glyma.17G215800, Glyma.17G217500, Glyma.17G223700, Glyma.17G254300, Glyma.17G261500, Glyma.18G006100, Glyma.18G025300, Glyma.18G025700, Glyma.18G026600, Glyma.18G036400, Glyma.18G062500, Glyma.18G063000, Glyma.18G071000, Glyma.18G098200, Glyma.18G103900, Glyma.18G118300, Glyma.18G123400, Glyma.18G123900, Glyma.18G124600,
Glyma.18G133300, Glyma.18G155400, Glyma.18G187000, Glyma.18G199900, Glyma.18G202100, Glyma.18G207300, Glyma.18G216100, Glyma.18G240200, Glyma.18G248600, Glyma.18G258800, Glyma.18G263000, Glyma.18G288000, Glyma.18G288200, Glyma.18G288400, Glyma.19G036500, Glyma.19G057600, Glyma.19G080700, Glyma.19G108000, Glyma.19G111600, Glyma.19G119600, Glyma.19G130400, Glyma.19G143600, Glyma.19G158800, Glyma.19G170700, Glyma.19G178300,
Glyma.19G179300, Glyma.19G188800, Glyma.19G205000, Glyma.20G017300, Glyma.20G019500, Glyma.20G037100, Glyma.20G039600, Glyma.20G047100, Glyma.20G047300, Glyma.20G094700, Glyma.20G110800, Glyma.20G116100, Glyma.20G119100, Glyma.20G125600, Glyma.20G128400, Glyma.20G141300, Glyma.20G178000, Glyma.20G189400, Glyma.20G194300, Glyma.20G198000, Glyma.20G234200, Glyma.20G249200, Glyma.U025500, Glyma.U039600

Regulon: Glyma.20G155100 targets
